Alternate Carbon Metabolism in Gordonia amarae NBRC 15530
Subsystem of EMBL GEMs Gordonia amarae NBRC 15530, a genome-scale metabolic model of Gordonia amarae NBRC 15530. It holds 85 reactions and 82 genes.
The model file names no subsystems; reactions are grouped by the subsystem or pathway that their identifiers have in BiGG, VMH, KEGG or MetaCyc, so a group may be only a fragment of its pathway.

- H2O + 2-Hydroxyhepta-2-4-dienedioate => 2,4-Dihydroxyhept-2-enedioate in the cytosol. 2hh24dd hydratase, encoded by WP_005187228.1.
- 2,4-Dihydroxyhept-2-enedioate => Pyruvate + Succinic semialdehyde in the cytosol. 2,4-dihydroxyhept-2-ene-1,7-dioic acid aldolase (EC 4.1.2.52), no gene assigned.
- 3-hydroxycinnamic acid + H+ + NADH + O2 => 2,3-dihydroxicinnamic acid + H2O + NAD+ in the cytosol. 3-hydroxycinnamate hydroxylase (EC 1.14.13.127), encoded by WP_005183347.1.
- 2,3-dihydroxicinnamic acid + O2 => H+ + 2-hydroxy-6-ketononatrienedioate in the cytosol. 2,3-dihydroxycinnamate 1,2-dioxygenase (EC 1.13.11.16), no gene assigned.
- H2O + 2-hydroxy-6-ketononatrienedioate => Fumarate + H+ + 2-Oxopent-4-enoate in the cytosol. 2-hydroxy-6-ketononotrienedioate hydrolase (EC 3.7.1.14), encoded by WP_005192143.1.
- H2O + 2-Oxopent-4-enoate => 4-Hydroxy-2-oxopentanoate in the cytosol. 2-oxopent-4-enoate hydratase (EC 4.2.1.80), encoded by WP_005183344.1 or WP_005187228.1.
- 4-Hydroxy-2-oxopentanoate => Acetaldehyde + Pyruvate in the cytosol. 4-hydroxy-2-oxopentanoate aldolase (EC 4.1.3.39), encoded by WP_005183339.1 or WP_005187218.1.
- Acetaldehyde + H2O + NAD+ => Acetate + 2 H+ + NADH in the cytosol. Aldehyde dehydrogenase (acetaldehyde, NAD) (EC 1.2.1.5), encoded by WP_005181480.1 or WP_005182324.1 or WP_005184548.1 or WP_005191433.1.
- Acetaldehyde + H2O + NADP+ => Acetate + 2 H+ + NADPH in the cytosol. Aldehyde dehydrogenase (acetaldehyde, NADP) (EC 1.2.1.5), encoded by WP_005182324.1.
- 3-(3-hydroxy-phenyl)propionate + H+ + NADH + O2 => 3-(2,3-Dihydroxyphenyl)propanoate + H2O + NAD+ in the cytosol. 3-(3-hydroxy-phenyl)propionate hydroxylase (EC 1.14.13.127), encoded by WP_005183347.1.
- 3-(2,3-Dihydroxyphenyl)propanoate + O2 => H+ + 2-Hydroxy-6-oxonona-2,4-diene-1,9-dioate in the cytosol. 2,3-dihydroxypheylpropionate 1,2-dioxygenase (EC 1.13.11.16), no gene assigned.
- H2O + 2-Hydroxy-6-oxonona-2,4-diene-1,9-dioate => H+ + 2-Oxopent-4-enoate + Succinate in the cytosol. 2-hydroxy-6-ketonona-2,4-dienedioic acid hydrolase (EC 3.7.1.14), encoded by WP_005192143.1.
- Propanoyl-CoA + Succinate => Propionate (n-C3:0) + Succinyl-CoA in the cytosol. Propanoyl-CoA: succinate CoA-transferase (EC 2.8.3.1), encoded by WP_040514390.1.
- ATP + CoA + Propionate (n-C3:0) => ADP + Phosphate + Propanoyl-CoA in the cytosol. Acetate-CoA ligase (ADP-forming) (EC 6.2.1.13), encoded by WP_005191316.1.
- Succinyl-CoA => (R)-Methylmalonyl-CoA in the cytosol. Methylmalonyl-CoA mutase (EC 5.4.99.2), encoded by WP_005181674.1 and WP_005181677.1.
- (R)-Methylmalonyl-CoA <=> (S)-Methylmalonyl-CoA in the cytosol. Methylmalonyl-CoA epimerase (EC 5.1.99.1), encoded by WP_005192672.1 or WP_005193571.1.
- 5-Dehydro-D-gluconate + H+ + NADPH <=> D-Gluconate + NADP+ in the cytosol. 5-dehydro-D-gluconate reductase (EC 1.1.1.69), encoded by WP_005182893.1 or WP_005192334.1.
- ATP + D-Gluconate => 6-Phospho-D-gluconate + ADP + H+ in the cytosol. Gluconokinase (EC 2.7.1.12), no gene assigned.
- N-Acetyl-D-glucosamine 6-phosphate + H2O => Acetate + D-Glucosamine 6-phosphate in the cytosol. N-acetylglucosamine-6-phosphate deacetylase (EC 3.5.1.25), no gene assigned.
- Methanol + NAD+ <=> Formaldehyde + H+ + NADH in the cytosol. Alcohol dehydrogenase (methanol) (EC 1.1.1.244), encoded by WP_005188815.1.
- D-Glyceraldehyde + H+ + NADH <=> Glycerol + NAD+ in the cytosol. Alcohol dehydrogenase (glycerol) (EC 1.1.1.72), encoded by WP_005188808.1 or WP_005191436.1 or WP_005192138.1.
- ATP + Glycerol => ADP + Glycerol 3-phosphate + H+ in the cytosol. Glycerol kinase (EC 2.7.1.30), encoded by WP_040515473.1.
- Glycerol 3-phosphate + H2O => Glycerol + Phosphate in the cytosol. Glycerol-3-phosphatase (EC 3.1.3.21), encoded by WP_005183579.1.
- NAD+ + Butanol <=> Butanal + H+ + NADH in the cytosol. Alcohol dehydrogenase (butanol) (EC 1.1.1, 1.1.1.-), encoded by WP_005188808.1 or WP_005188815.1.
- Butanal + H2O + NAD+ => Butyrate (n-C4:0) + 2 H+ + NADH in the cytosol. Aldehyde dehydrogenase (butanal, NAD), encoded by WP_005191433.1.
- H2O + NAD+ + Phenylacetaldehyde <=> 2 H+ + NADH + Phenylacetic acid in the cytosol. Aldehyde dehydrogenase (phenylacetaldehyde, NAD) (EC 1.2.1.5), encoded by WP_005184548.1 or WP_005185757.1.
- ATP + CoA + Phenylacetic acid => AMP + Phenylacetyl-CoA + Diphosphate in the cytosol. Phenylacetate-CoA ligase (EC 6.2.1.30), encoded by WP_005191443.1.
- H+ + NADPH + O2 + Phenylacetyl-CoA => H2O + NADP+ + Ring 1,2-epoxyphenylacetyl-CoA in the cytosol. Ring 1,2-phenylacetyl-CoA epoxidase (NADPH), encoded by WP_005191451.1 and WP_005191452.1 and WP_005191454.1 and WP_005191455.1 and WP_005191464.1.
- Ring 1,2-epoxyphenylacetyl-CoA <=> 2-oxepin-2(3H)-ylideneacetyl-CoA in the cytosol. Ring 1,2-epoxyphenylacetyl-CoA isomerase (oxepin-CoA forming), encoded by WP_005191468.1.
- 2-oxepin-2(3H)-ylideneacetyl-CoA + 2 H2O + NADP+ => 3-oxo-5,6-dehydrosuberyl-CoA + 2 H+ + NADPH in the cytosol. Oxepin-CoA hydrolase/ 3-oxo-5,6-dehydrosuberyl-CoA semialdehyde dehydrogenase (NADP+), encoded by WP_005191472.1.
- 3-oxo-5,6-dehydrosuberyl-CoA + CoA => 2,3-dehydroadipyl-CoA + Acetyl-CoA in the cytosol. 3-oxo-5,6-dehydrosuberyl-CoA thiolase (EC 2.3.1.223), encoded by WP_005191468.1 and WP_040516216.1.
- 2,3-dehydroadipyl-CoA + H2O <=> (3S)-3-Hydroxyadipyl-CoA in the cytosol. 2,3-dehydroadipyl-CoA hydratase (EC 4.2.1.17), encoded by WP_005184772.1 or WP_005187211.1.
- (3S)-3-Hydroxyadipyl-CoA + NAD+ <=> H+ + NADH + 3-Oxoadipyl-CoA in the cytosol. 3-hydroxyadipyl-CoA dehydrogenase (NAD+) (EC 1.1.1.35), encoded by WP_005190480.1.
- H2O + NADP+ + Propanal => 2 H+ + NADPH + Propionate (n-C3:0) in the cytosol. Aldehyde dehydrogenase (propanal, NADP), encoded by WP_005182324.1.
- L-Arginine + H2O => L-Citrulline + Ammonium in the cytosol. Arginine deiminase (EC 3.5.3.6), encoded by WP_005186089.1 or WP_005186377.1.
- H2O + 6pgg c => D-Glucose 6-phosphate + D-Glucose in the cytosol. 6-phospho-beta-glucosidase, encoded by WP_005186427.1.
- D-Glucose 1-phosphate <=> D-Glucose 6-phosphate in the cytosol. Phosphoglucomutase (EC 5.4.2.5), encoded by WP_005190455.1.
- D-Glucose 6-phosphate + UDPglucose => H+ + Alpha,alpha'-Trehalose 6-phosphate + UDP in the cytosol. Alpha,alpha-trehalose-phosphate synthase (UDP-forming) (EC 2.4.1.15), encoded by WP_083836889.1.
- H2O + Alpha,alpha'-Trehalose 6-phosphate => D-Glucose 6-phosphate + D-Glucose in the cytosol. Trehalose-6-phosphate hydrolase (EC 3.2.1.93), encoded by WP_005192647.1.
- H2O + Alpha,alpha'-Trehalose 6-phosphate => Phosphate + Trehalose in the cytosol. Trehalose-phosphatase (EC 3.1.3.12), encoded by WP_005185288.1.
- Trehalose <=> Maltose in the cytosol. Maltose trehalose isomerase (EC 5.4.99.16), encoded by WP_005192647.1.
- Maltose + Maltotriose => D-Glucose + Maltotetraose in the cytosol. Amylomaltase (maltotriose) (EC 2.4.1.25), encoded by WP_005187871.1.
- Maltose + Maltotetraose => D-Glucose + Maltopentaose in the cytosol. Amylomaltase (maltotetraose) (EC 2.4.1.25), encoded by WP_005187871.1.
- Maltose + Maltopentaose => D-Glucose + Maltohexaose in the cytosol. Amylomaltase (maltopentaose) (EC 2.4.1.25), encoded by WP_005187871.1.
- Maltose + Maltohexaose => D-Glucose + Maltoheptaose in the cytosol. Amylomaltase (maltohexaose) (EC 2.4.1.25), encoded by WP_005187871.1.
- Maltopentaose + Phosphate <=> D-Glucose 1-phosphate + Maltotetraose in the cytosol. Maltodextrin phosphorylase (maltopentaose) (EC 2.4.1.1), no gene assigned.
- H2O + Maltotetraose => D-Glucose + Maltotriose in the cytosol. Maltodextrin glucosidase (maltotetraose), no gene assigned.
- Maltotetraose => Maltosyltrehalose in the cytosol. Maltooligosyltrehalose synthase (maltotetraose), no gene assigned.
- H2O + Maltosyltrehalose => Maltose + Trehalose in the cytosol. Maltooligosyltrehalose trehalohydrolase (maltosyltrehalose), no gene assigned.
- H2O + Cyclic diguanosine monophosphate => H+ + 5-Phosphoguanylyl(3->5)guanosine in the cytosol. 3,5-cyclic-nucleotide phosphodiesterase, encoded by WP_005185269.1 or WP_005188196.1 or WP_005188543.1 or WP_005193307.1.
- ATP + Deoxyribose => 2-Deoxy-D-ribose 5-phosphate + ADP + H+ in the cytosol. Deoxyribokinase (EC 2.7.1.15), encoded by WP_005183408.1.
- 2-Deoxy-D-ribose 5-phosphate => Acetaldehyde + Glyceraldehyde 3-phosphate in the cytosol. Deoxyribose-phosphate aldolase (EC 4.1.2.4), encoded by WP_005185307.1.
- 2-Deoxy-D-ribose 1-phosphate <=> 2-Deoxy-D-ribose 5-phosphate in the cytosol. Phosphopentomutase 2 (deoxyribose) (EC 5.4.2.7), no gene assigned.
- D-tartrate => H2O + Oxaloacetate in the cytosol. D(-)-tartrate dehydratase (EC 4.2.1.81), encoded by WP_005185968.1.
- Formyl-CoA + Oxalate <=> Formate + Oxalyl-CoA in the cytosol. Formyl-CoA Transferase (EC 2.8.3.16), encoded by WP_005182656.1 or WP_005183829.1.
- ATP + D-Fructose 1-phosphate => ADP + D-Fructose 1,6-bisphosphate + H+ in the cytosol. Fructose-1-phosphate kinase (EC 2.7.1.56), encoded by WP_005192847.1.
- H2O + Lactose => D-Galactose + D-Glucose in the cytosol. B-galactosidase (EC 3.2.1.23), encoded by WP_005180918.1 or WP_005188146.1.
- ATP + D-Galactose <=> ADP + Alpha-D-Galactose 1-phosphate + H+ in the cytosol. Galactokinase (EC 2.7.1.6), encoded by WP_005190862.1.
- 2-Phosphoglycolate + H2O => Glycolate + Phosphate in the cytosol. Phosphoglycolate phosphatase (EC 3.1.3.18), encoded by WP_005191803.1 or WP_083836929.1.
- Glycolate + Ubiquinone-8 => Glyoxylate + Ubiquinol-8 in the cytosol. Glycolate oxidase, encoded by WP_005191617.1.
- Glycolate + Menaquinone 8 => Glyoxylate + Menaquinol 8 in the cytosol. Glycolate oxidase, encoded by WP_005191617.1.
- 2-Demethylmenaquinone 8 + Glycolate => 2-Demethylmenaquinol 8 + Glyoxylate in the cytosol. Glycolate oxidase, encoded by WP_005191617.1.
- D-Mannose 1-phosphate <=> D-Mannose 6-phosphate in the cytosol. Phosphomannomutase (EC 5.4.2.8), encoded by WP_005185869.1 or WP_005192741.1 or WP_040514937.1.
- D-Mannose 6-phosphate <=> D-Fructose 6-phosphate in the cytosol. Mannose-6-phosphate isomerase (EC 5.3.1.8), encoded by WP_005192457.1.
- D-Fructose 6-phosphate + H2O => D-Fructose + Phosphate in the cytosol. D-fructose 6-phosphate phosphatase, encoded by WP_005183579.1.
- ATP + D-Fructose => ADP + D-Fructose 6-phosphate + H+ in the cytosol. Hexokinase (D-fructose:ATP) (EC 2.7.1.4), encoded by WP_005189478.1.
- H2O + D-Mannose 6-phosphate => D-Mannose + Phosphate in the cytosol. Mannose 6-phosphate phosphatase, encoded by WP_005182842.1 or WP_005183579.1.
- ATP + D-Mannose => ADP + H+ + D-Mannose 6-phosphate in the cytosol. Hexokinase (D-mannose:ATP) (EC 2.7.1.7), no gene assigned.
- L-Rhamnose <=> L-Rhamnulose in the cytosol. L-rhamnose isomerase (EC 5.3.1.14), encoded by WP_005184023.1.
- ATP + L-Rhamnulose => ADP + H+ + L-Rhamnulose 1-phosphate in the cytosol. Rhamnulokinase (EC 2.7.1.5), encoded by WP_005184018.1.
- L-Rhamnulose 1-phosphate <=> Dihydroxyacetone phosphate + L-Lactaldehyde in the cytosol. Rhamnulose-1-phosphate aldolase (EC 4.1.2.19), no gene assigned.
- H2O + L-Lactaldehyde + NAD+ => 2 H+ + L-Lactate + NADH in the cytosol. Lactaldehyde dehydrogenase (EC 1.2.1.22), encoded by WP_005182324.1 or WP_005184548.1 or WP_005191433.1 or WP_005192138.1.
- H+ + L-Lactaldehyde + NADH <=> (S)-Propane-1,2-diol + NAD+ in the cytosol. Lacaldehyde reductase (S-propane-1,2-diol forming) (EC 1.1.1.77), encoded by WP_005185071.1 or WP_005186009.1 or WP_040514462.1.
- 2-Oxoglutarate + O2 + Taurine => Aminoacetaldehyde + CO2 + H+ + Sulfite + Succinate in the cytosol. Taurine dioxygenase (EC 1.14.11.17), encoded by WP_005184629.1 or WP_005185592.1.
- 2-Hydroxy-3-oxopropanoate + H+ + NADH <=> (R)-Glycerate + NAD+ in the cytosol. Tartronate semialdehyde reductase (EC 1.1.1.60), encoded by WP_005182597.1 or WP_005191110.1 or WP_040514586.1.
- UDPglucose <=> UDPgalactose in the cytosol. UDPglucose 4-epimerase (EC 5.1.3.2), encoded by WP_005188379.1 or WP_005188416.1 or WP_040513924.1 or WP_040514452.1.
- (S)-3-Methyl-2-oxopentanoate + CoA + Ferredoxin (oxidized form 4:2) <=> CO2 + H+ + 2-Methylbutanoyl-CoA + Ferredoxin (reduced form 4:2) in the cytosol. 3-methyl-2-oxopentanoate dehydrogenase (ferredoxin), no gene assigned.
- D-Xylose <=> D-Xylulose in the cytosol. Xylose isomerase (EC 5.3.1.5), no gene assigned.
- ATP + D-Xylulose => ADP + H+ + D-Xylulose 5-phosphate in the cytosol. Xylulokinase (EC 2.7.1.17), no gene assigned.
- Gamma-glutamyl-gamma-butyraldehyde + H2O + NADP+ <=> Gamma-glutamyl-gamma aminobutyric acid + 2 H+ + NADPH in the cytosol. Gamma-glutamyl-gamma aminobutyric acid dehydrogenase (EC 1.2.1.-), encoded by WP_005184548.1 or WP_005191433.1.
- Gamma-glutamyl-gamma aminobutyric acid + H2O => 4-Aminobutanoate + L-Glutamate in the cytosol. Gamma-glutamyl-gamma-aminobutyric acid hydrolase (EC 3.5.1.94), no gene assigned.
- ATP + L-Glutamate + Putrescine => ADP + Gamma-glutamyl-putrescine + H+ + Phosphate in the cytosol. Gamma glutamyl putrescine synthase (EC 6.3.1.11), no gene assigned.
- Gamma-glutamyl-putrescine + H2O + O2 => Gamma-glutamyl-gamma-butyraldehyde + Hydrogen peroxide + Ammonium in the cytosol. Gamma glutamyl putrescine oxidase, encoded by WP_005190422.1.
- H2O + Alpha-D-Ribose 5-phosphate => Phosphate + D-Ribose in the cytosol. Ribose 5-phosphate phosphatase, encoded by WP_005183579.1.
- ATP + D-Ribose => ADP + H+ + Alpha-D-Ribose 5-phosphate in the cytosol. Ribokinase (EC 2.7.1.15), encoded by WP_005183408.1.